Enzyme classification > EC_3 hydrolases > EC_3.1 hydrolase acting on ester bond
Oryza sativa ssp. japonica, MapMan bin assignment (PLAZA 5.0)

Identifier: 50.3.1
Parent bin: Enzyme classification > EC_3 hydrolases

Genes assigned to this bin (17):
- LOC4337239 (uncharacterized LOC4337239)
- LOC4325993 (endonuclease 2)
- LOC4337238 (endonuclease 2)
- LOC4341424 (3-hydroxyisobutyryl-CoA hydrolase-like protein 3, mitochondrial)
- LOC4339347 (uncharacterized LOC4339347)
- LOC107278396 (serine/threonine-protein phosphatase 7)
- LOC4341770 (fructose-1,6-bisphosphatase, chloroplastic)
- LOC4334732 (phospholipase D delta)
- LOC4345514 (phospholipase D alpha 1)
- LOC9269929 (endonuclease 1)
- LOC4333024 (phospholipase D alpha 1)
- LOC4331284 (uncharacterized LOC4331284)
- LOC4349396 (uncharacterized LOC4349396)
- LOC9271430 (protein FLOWERING LOCUS T 1)
- LOC4325994 (endonuclease 2)
- LOC4338912 (fructose-1,6-bisphosphatase, cytosolic)
- LOC4326513 (S-formylglutathione hydrolase)
